# Solute transport > primary active transport > P-type ATPase superfamily > P2 family > P2A-type calcium cation-transporting ATPase (ECA)

Organism: Oryza sativa Kitaake
Source: MapMan bin assignment (PLAZA 5.0)

Genes assigned to this bin (3):
- OsKitaake03g133100
- OsKitaake03g325700
- OsKitaake05g015700

Identifier: 24.1.2.2.1
Parent bin: Solute transport > primary active transport > P-type ATPase superfamily > P2 family
